Organism: Marchantia polymorpha
Source: MapMan bin assignment (PLAZA 5.0)

Activity (18):
Mapoly0002s0248, Mapoly0006s0229, Mapoly0048s0085, Mapoly0048s0086, Mapoly0048s0087, Mapoly0093s0062, Mapoly0093s0063, Mapoly0117s0036, Mapoly0117s0037, Mapoly0117s0038, Mapoly0117s0039, Mapoly0117s0040, Mapoly0117s0041, Mapoly0117s0042, Mapoly0117s0043, Mapoly0117s0044, Mapoly0139s0014, Mapoly0140s0018

Activity (4):
Mapoly0020s0157 Mapoly0066s0046 Mapoly0069s0003 Mapoly0070s0019

Activity (6):
Mapoly0002s0166, Mapoly0040s0047, Mapoly0048s0110, Mapoly0076s0067, Mapoly0090s0020, Mapoly0869s0001

MapMan bin: Phytohormone action > signalling peptides > CRP (cysteine-rich-peptide) category
Identifier: 11.10.2
Parent bin: Phytohormone action > signalling peptides
Child terms with annotated genes: Phytohormone action > signalling peptides > CRP (cysteine-rich-peptide) category > STIG1-peptide activity (18); Phytohormone action > signalling peptides > CRP (cysteine-rich-peptide) category > EPF/EPFL-peptide activity (4); Phytohormone action > signalling peptides > CRP (cysteine-rich-peptide) category > RALF/RALFL-peptide activity (6)
